A KEGG organism pathway
Organism: Pogonomyrmex barbatus (red harvester ant) (Eukaryotes > Animals > Insects > Hymenoptera)
Genes are placed on KEGG's reference pathway by orthology. The organism may not use every step.

## Reaction sequence 1 (genes listed for only part of it)
Step 1: D-Glucose 1-phosphate => UDP-glucose. UTP + D-Glucose 1-phosphate <=> Diphosphate + UDP-glucose (R00289, EC 2.7.7.9). Catalysed by UTP--glucose-1-phosphate uridylyltransferase: UGP (105425030).
Step 2: UDP-glucose => Amylose. UDP-glucose + Amylose <=> UDP + Amylose (R00292, EC 2.4.1.11). Catalysed by glycogen synthase: GlyS (105432338); glycogenin: Gyg (105429879).
Step 3: From the substrate of step 1: D-Glucose 1-phosphate => ADP-glucose. Reaction R00948. No gene is listed for this step.
Step 4: ADP-glucose => Amylose. Reaction R02421. No gene is listed for this step.
Step 5: Amylose <=> Starch (R02110, EC 2.4.1.18). Catalysed by 1,4-alpha-glucan branching enzyme: AGBE (105429307).

## Reaction sequence 2
Step 1: Starch => D-Glucose 1-phosphate. Starch + Orthophosphate <=> Amylose + D-Glucose 1-phosphate (R02111, EC 2.4.1.1). Catalysed by glycogen phosphorylase: Glyp (105423020); glycogen debranching enzyme: 105431025.
Step 2: D-Glucose 1-phosphate <=> D-Glucose 6-phosphate (R08639, EC 5.4.2.2). Catalysed by phosphoglucomutase: Pgm1 (105430052).

## Further reactions
D-Glucose => D-Glucose 6-phosphate. ATP + D-Glucose <=> ADP + D-Glucose 6-phosphate (R00299, EC 2.7.1.1). Catalysed by hexokinase: 105427224, Hex-A (105428570).
alpha,alpha-Trehalose => D-Glucose. alpha,alpha-Trehalose + H2O <=> 2 D-Glucose (R00010, EC 3.2.1.28). Catalysed by alpha,alpha-trehalase: 105422688, 105429945.
D-Glucose 6-phosphate <=> D-Fructose 6-phosphate (R00771, EC 5.3.1.9). Catalysed by glucose-6-phosphate isomerase: Pgi (105433307).
UDP-glucose + D-Glucose 6-phosphate => alpha,alpha'-Trehalose 6-phosphate. UDP-glucose + alpha-D-Glucose 6-phosphate <=> UDP + alpha,alpha'-Trehalose 6-phosphate (R02737, EC 2.4.1.15). Catalysed by trehalose 6-phosphate synthase/phosphatase: Tps1 (105429768).
alpha,alpha'-Trehalose 6-phosphate => alpha,alpha-Trehalose. alpha,alpha'-Trehalose 6-phosphate + H2O <=> alpha,alpha-Trehalose + Orthophosphate (R02778, EC 3.1.3.12). Catalysed by trehalose 6-phosphate synthase/phosphatase: Tps1.
Cellulose => Cellodextrin. Cellulose + H2O <=> Cellulose + Cellodextrin (R11307, EC 3.2.1.4). Catalysed by endoglucanase: 105424265.
Cellodextrin <=> Cellobiose (R11308, EC 3.2.1.4). Catalysed by endoglucanase: 105424265.
Starch <=> Dextrin + Maltose (R02112, EC 3.2.1.1). Catalysed by alpha-amylase: 105428642, 105428643.
Maltose => D-Glucose. Maltose + H2O <=> 2 D-Glucose (R00028, EC 3.2.1.20). Catalysed by alpha-glucosidase: 105431533, Hbg2 (105432355), 105433694; lysosomal alpha-glucosidase: 105429028.
Maltodextrin => Maltose. Maltodextrin + H2O <=> Maltose (R11262, EC 3.2.1.1). Catalysed by alpha-amylase: 105428642, 105428643.
Sucrose => D-Glucose + D-Fructose. Sucrose + H2O <=> D-Fructose + D-Glucose (R00801, EC 3.2.1.20). Catalysed by alpha-glucosidase: 105431533, Hbg2, 105433694; lysosomal alpha-glucosidase: 105429028.
D-Fructose => D-Fructose 6-phosphate. ATP + D-Fructose <=> ADP + D-Fructose 6-phosphate (R00760, EC 2.7.1.1). Catalysed by hexokinase: 105427224, Hex-A.

## Other genes on the map
Pgm2a (105433730): phosphoglucomutase-2 [K15779; EC 5.4.2.2, 5.4.2.7]

The pathway described above: Starch and sucrose metabolism - Pogonomyrmex barbatus (red harvester ant)
KEGG pathway pbar00500
Class: Metabolism > Carbohydrate metabolism

## Modules complete in this genome
Glycogen degradation, glycogen => glucose-6P (M00855)
Glycogen biosynthesis, glucose-1P => glycogen/starch (M00854)
